TCA cycle in Vulgatibacter incomptus DSM 27710
Subsystem of EMBL GEMs Vulgatibacter incomptus DSM 27710, a genome-scale metabolic model of Vulgatibacter incomptus DSM 27710. It holds 4 reactions and 4 genes.
The model file names no subsystems; reactions are grouped by the subsystem or pathway that their identifiers have in BiGG, VMH, KEGG or MetaCyc, so a group may be only a fragment of its pathway.

1. 2-oxoglutarate synthase (rev), EC 1.2.7.3
   2-Oxoglutarate + Coenzyme A + H+ + Oxidized ferredoxin => CO2 + Succinyl-CoA + Reduced ferredoxin  (cytosol)

2. Pyruvate carboxylase, EC 6.4.1.1
   ATP + Bicarbonate + Pyruvate => ADP + H+ + Oxaloacetate + Phosphate  (cytosol)
   Genes: WP_050724301.1 or WP_050726105.1

3. Pyruvate dehydrogenase (dihydrolipoamide dehydrogenase) reversible, EC 1.8.1.4
   Nicotinamide adenine dinucleotide + Dihydrolipoamide => H+ + Nicotinamide adenine dinucleotide - reduced + Lipoamide  (cytosol)
   Genes: WP_082342620.1

4. Oxoglutarate dehydrogenase (lipoamide), EC 1.2.4.2
   2-Oxoglutarate + H+ + Lipoamide <=> CO2 + S Succinyldihydrolipoamide  (cytosol)
   Genes: WP_050724730.1